A KEGG organism pathway
Organism: Candidatus Nitrosocaldus cavascurensis (Prokaryotes > Archaea > Nitrososphaerota > Nitrosocaldus)
Genes are placed on KEGG's reference pathway by orthology. The organism may not use every step.

Reaction sequence 1:
(1) 5-Amino-6-(1-D-ribitylamino)uracil => 5-Amino-5-(4-hydroxybenzyl)-6-(D-ribitylimino)-5,6-dihydrouracil. 5-Amino-6-(1-D-ribitylamino)uracil + L-Tyrosine + S-Adenosyl-L-methionine <=> 5-Amino-5-(4-hydroxybenzyl)-6-(D-ribitylimino)-5,6-dihydrouracil + Iminoglycine + L-Methionine + 5'-Deoxyadenosine (R12161, EC 2.5.1.147). Catalysed by 5-amino-6-(D-ribitylamino)uracil---L-tyrosine 4-hydroxyphenyl transferase: cofH (NCAV_0880).
(2) 5-Amino-5-(4-hydroxybenzyl)-6-(D-ribitylimino)-5,6-dihydrouracil => 7,8-Didemethyl-8-hydroxy-5-deazariboflavin. 5-Amino-5-(4-hydroxybenzyl)-6-(D-ribitylimino)-5,6-dihydrouracil + S-Adenosyl-L-methionine <=> 7,8-Didemethyl-8-hydroxy-5-deazariboflavin + Ammonia + L-Methionine + 5'-Deoxyadenosine (R12162, EC 4.3.1.32). Catalysed by 7,8-didemethyl-8-hydroxy-5-deazariboflavin synthase: cofG (NCAV_0879).
(3) New starting compound: (2S)-2-Phospholactate => (2S)-Lactyl-2-diphospho-5'-guanosine. (2S)-2-Phospholactate + GTP <=> (2S)-Lactyl-2-diphospho-5'-guanosine + Diphosphate (R09397, EC 2.7.7.68). Catalysed by 2-phospho-L-lactate/phosphoenolpyruvate guanylyltransferase: cofC (NCAV_1165).
(4) (2S)-Lactyl-2-diphospho-5'-guanosine + 7,8-Didemethyl-8-hydroxy-5-deazariboflavin => Coenzyme F420-0. 7,8-Didemethyl-8-hydroxy-5-deazariboflavin + (2S)-Lactyl-2-diphospho-5'-guanosine <=> Coenzyme F420-0 + GMP (R09398, EC 2.7.8.28). Catalysed by LPPG:FO 2-phospho-L-lactate transferase: NCAV_1164.
(5) Coenzyme F420-0 => Coenzyme F420-1. Coenzyme F420-0 + GTP + L-Glutamate <=> Coenzyme F420-1 + GDP + Orthophosphate (R09399, EC 6.3.2.31). Catalysed by coenzyme F420-0:L-glutamate ligase / coenzyme F420-1:gamma-L-glutamate ligase: cofE (NCAV_0779).
(6) Coenzyme F420-1 => Coenzyme F420. Coenzyme F420-1 + GTP + L-Glutamate <=> Coenzyme F420 + GDP + Orthophosphate (R09400, EC 6.3.2.34). Catalysed by coenzyme F420-0:L-glutamate ligase / coenzyme F420-1:gamma-L-glutamate ligase: cofE.

Reaction sequence 2 (genes listed for only part of it):
(1) 3-Phospho-D-glycerate => 3-Phosphonooxypyruvate. 3-Phospho-D-glycerate + NAD+ <=> 3-Phosphonooxypyruvate + NADH + H+ (R01513, EC 1.1.1.95). Catalysed by D-3-phosphoglycerate dehydrogenase / 2-oxoglutarate reductase: NCAV_1178.
(2) 3-Phosphonooxypyruvate => O-Phospho-L-serine. Reaction R04173. No gene is listed for this step.
(3) O-Phospho-L-serine => L-Serine. O-Phospho-L-serine + H2O <=> L-Serine + Orthophosphate (R00582, EC 3.1.3.3). Catalysed by phosphoserine phosphatase: PSPH (NCAV_0780), NCAV_0891.

Further reactions:
- Glycine => L-Serine. 5,10-Methylenetetrahydrofolate + Glycine + H2O <=> Tetrahydrofolate + L-Serine (R00945, EC 2.1.2.1). Catalysed by glycine hydroxymethyltransferase: NCAV_0835, glyA (NCAV_1793).
- D-Glycerate => 2-Phospho-D-glycerate. D-Glycerate + ATP <=> 2-Phospho-D-glycerate + ADP (R08572, EC 2.7.1.165). Catalysed by glycerate 2-kinase: NCAV_0677.
- 2-Phospho-D-glycerate <=> Phosphoenolpyruvate. 2-Phospho-D-glycerate <=> Phosphoenolpyruvate + H2O (R00658, EC 4.2.1.11). Catalysed by enolase 1/2/3: eno (NCAV_1513).
- Oxaloacetate => (S)-Malate. (S)-Malate + NAD+ <=> Oxaloacetate + NADH + H+ (R00342, EC 1.1.1.37). Catalysed by malate dehydrogenase: mdh (NCAV_1613).
- 5,10-Methylenetetrahydromethanopterin => 5-Methyl-5,6,7,8-tetrahydromethanopterin. 5,10-Methylenetetrahydromethanopterin + Reduced coenzyme F420 <=> 5-Methyl-5,6,7,8-tetrahydromethanopterin + Coenzyme F420 (R04464, EC 1.5.98.2). Catalysed by 5,10-methylenetetrahydromethanopterin reductase: NCAV_1415.
- 5-Methyl-5,6,7,8-tetrahydromethanopterin + Coenzyme M <=> 2-(Methylthio)ethanesulfonate. 5-Methyl-5,6,7,8-tetrahydromethanopterin + Coenzyme M + 2 Sodium cation(side 1) <=> 5,6,7,8-Tetrahydromethanopterin + 2-(Methylthio)ethanesulfonate + 2 Sodium cation(side 2) (R04347, EC 7.2.1.4). Catalysed by tetrahydromethanopterin S-methyltransferase subunit A: NCAV_0248.
- Acetate <=> Acetyl-CoA. ATP + Acetate + CoA <=> AMP + Diphosphate + Acetyl-CoA (R00235, EC 6.2.1.1). Catalysed by acetyl-CoA synthetase: acsA (NCAV_0878), acsA (NCAV_0957), acs (NCAV_1376).
- (2R)-3-Sulfolactate => 3-Sulfopyruvate. (2R)-3-Sulfolactate + NAD+ <=> 3-Sulfopyruvate + NADH + H+ (R07136, EC 1.1.1.37). Catalysed by malate dehydrogenase: mdh.
- Glycerone phosphate <=> D-Fructose 1,6-bisphosphate. D-Fructose 1,6-bisphosphate <=> Glycerone phosphate + D-Glyceraldehyde 3-phosphate (R01068, EC 4.1.2.13). Catalysed by fructose 1,6-bisphosphate aldolase/phosphatase: fbp (NCAV_0798); fructose-bisphosphate aldolase / 2-amino-3,7-dideoxy-D-threo-hept-6-ulosonate synthase: aroGFH (NCAV_0390).
- D-Fructose 1,6-bisphosphate => D-Fructose 6-phosphate. D-Fructose 1,6-bisphosphate + H2O <=> D-Fructose 6-phosphate + Orthophosphate (R00762, EC 3.1.3.11). Catalysed by fructose 1,6-bisphosphate aldolase/phosphatase: fbp.
- D-Ribulose 5-phosphate + Formaldehyde <=> D-arabino-Hex-3-ulose 6-phosphate (R05338, EC 4.1.2.43). Catalysed by 3-hexulose-6-phosphate synthase / 6-phospho-3-hexuloisomerase: NCAV_0256.
- D-arabino-Hex-3-ulose 6-phosphate <=> D-Fructose 6-phosphate (R05339, EC 5.3.1.27). Catalysed by 3-hexulose-6-phosphate synthase / 6-phospho-3-hexuloisomerase: NCAV_0256.
- Methane => Methanol. Methane + Hydroquinone + Oxygen <=> Methanol + Quinone + H2O (R09518, EC 1.14.18.3). Catalysed by methane/ammonia monooxygenase subunit B: amoB (NCAV_0489); methane/ammonia monooxygenase subunit C: amoC (NCAV_0490).
- L-Serine => 5,10-Methylenetetrahydromethanopterin. L-Serine + 5,6,7,8-Tetrahydromethanopterin <=> 5,10-Methylenetetrahydromethanopterin + Glycine + H2O (R09099, EC 2.1.2.1). Catalysed by glycine hydroxymethyltransferase: NCAV_0835, glyA.
- 2-Phospho-D-glycerate <=> 3-Phospho-D-glycerate (R01518, EC 5.4.2.11, 5.4.2.12). Catalysed by 2,3-bisphosphoglycerate-dependent phosphoglycerate mutase: gpmB (NCAV_1588); 2,3-bisphosphoglycerate-independent phosphoglycerate mutase: apgM (NCAV_1222).
- Phosphoenolpyruvate => Enolpyruvoyl-2-diphospho-5'-guanosine. Phosphoenolpyruvate + GTP <=> Enolpyruvoyl-2-diphospho-5'-guanosine + Diphosphate (R12646, EC 2.7.7.105). Catalysed by 2-phospho-L-lactate/phosphoenolpyruvate guanylyltransferase: cofC.
- Enolpyruvoyl-2-diphospho-5'-guanosine + 7,8-Didemethyl-8-hydroxy-5-deazariboflavin => Dehydro coenzyme F420-0. Enolpyruvoyl-2-diphospho-5'-guanosine + 7,8-Didemethyl-8-hydroxy-5-deazariboflavin <=> GMP + Dehydro coenzyme F420-0 (R12648, EC 2.7.8.28). Catalysed by LPPG:FO 2-phospho-L-lactate transferase: NCAV_1164.
- Links Coenzyme M + 5-Methyl-H4SPT and 2-(Methylthio)ethanesulfonate + Tetrahydrosarcinapterin. 5-Methyl-H4SPT + Coenzyme M + 2 Sodium cation(side 1) <=> Tetrahydrosarcinapterin + 2-(Methylthio)ethanesulfonate + 2 Sodium cation(side 2) (R12291, EC 7.2.1.4). Catalysed by tetrahydromethanopterin S-methyltransferase subunit A: NCAV_0248.

The pathway described above: Methane metabolism - Candidatus Nitrosocaldus cavascurensis
KEGG pathway ncv00680
Class: Metabolism > Energy metabolism

Modules complete in this genome:
- F420 biosynthesis, archaea (M00378)
